L-methionine salvage cycle II (plants)

Organism: Solanum melongena
Source: EggplantCyc enzyme list, placed on PMN pathways by enzyme name (computationally predicted pathway/genome database)

Reaction steps:
[S-adenosyl-L-methionine biosynthesis]
1. ATP + L-methionine + H2O => S-adenosyl-L-methionine + phosphate + diphosphate (EC 2.5.1.6; S-ADENMETSYN-RXN)
   enzyme: methionine adenosyltransferase, encoded by SME2.5_21622.1_G00001.1, SME2.5_25153.1_G00002.1, SME2.5_00187.1_G00013.1, SME2.5_07249.1_G00002.1, SME2.5_07301.1_G00003.1, SME2.5_00004.1_G00028.1
2. S-adenosyl-L-methionine => H+ + S-methyl-5'-thioadenosine + 1-aminocyclopropane-1-carboxylate (EC 4.4.1.14; 4.4.1.14-RXN)
   enzyme: 1-aminocyclopropane-1-carboxylate synthase, encoded by SME2.5_12708.1_G00003.1, SME2.5_01905.1_G00012.1, SME2.5_01975.1_G00005.1, SME2.5_01990.1_G00004.1, SME2.5_02491.1_G00004.1, SME2.5_03623.1_G00002.1, SME2.5_04459.1_G00005.1, SME2.5_05409.1_G00002.1, SME2.5_00646.1_G00013.1, SME2.5_06086.1_G00005.1, SME2.5_01332.1_G00008.1, SME2.5_01363.1_G00013.1, SME2.5_01688.1_G00008.1
[S-methyl-5'-thioadenosine degradation I]
3. S-methyl-5'-thioadenosine + H2O => 5-(methylsulfanyl)-D-ribose + adenine (EC 3.2.2.9, 3.2.2.16; METHYLTHIOADENOSINE-NUCLEOSIDASE-RXN)
   enzyme: 5'-methylthioadenosine nucleosidase, encoded by SME2.5_14449.1_G00003.1, SME2.5_05261.1_G00005.1
4. ATP + 5-(methylsulfanyl)-D-ribose => H+ + ADP + S-methyl-5-thio-α-D-ribose 1-phosphate (EC 2.7.1.100; 5-METHYLTHIORIBOSE-KINASE-RXN)
   enzyme: MTR kinase, encoded by SME2.5_00736.1_G00004.1
[S-methyl-5-thio-α-D-ribose 1-phosphate degradation I]
5. S-methyl-5-thio-α-D-ribose 1-phosphate => 5-(methylsulfanyl)-ribulose 1-phosphate (EC 5.3.1.23; 5.3.1.23-RXN)
   enzyme: 5-methylthioribose-1-phosphate isomerase, encoded by SME2.5_23205.1_G00001.1, SME2.5_25905.1_G00001.1, SME2.5_05410.1_G00010.1
6. 5-(methylsulfanyl)-ribulose 1-phosphate => 5-(methylsulfanyl)-2,3-dioxopentyl 1-phosphate + H2O (EC 4.2.1.109; R145-RXN)
   enzyme: methylthioribulose-1-phosphate dehydratase, encoded by SME2.5_01078.1_G00005.1, SME2.5_00017.1_G00030.1, SME2.5_00017.1_G00032.1
7. 5-(methylsulfanyl)-2,3-dioxopentyl 1-phosphate => H+ + 2-hydroxy-5-(methylsulfanyl)-3-oxopent-1-enyl 1-phosphate (EC 5.3.2.5; R82-RXN)
   enzyme: 2,3-diketo-5-methylthio-1-phosphopentane enolase, encoded by SME2.5_00017.1_G00032.1
8. 2-hydroxy-5-(methylsulfanyl)-3-oxopent-1-enyl 1-phosphate + H2O => 1,2-dihydroxy-5-(methylsulfanyl)pent-1-en-3-one + phosphate (EC 3.1.3.87; R83-RXN)
   enzyme: 2-hydroxy-3-keto-5-methylthiopentenyl-1- phosphate phosphatase, encoded by SME2.5_00017.1_G00032.1
9. 1,2-dihydroxy-5-(methylsulfanyl)pent-1-en-3-one + dioxygen => H+ + 4-(methylsulfanyl)-2-oxobutanoate + formate (EC 1.13.11.54; R147-RXN)
   enzyme: 1,2-dihydroxy-5-(methylthio)pent-1-en-3-one:oxygen oxidoreductase (formate-forming), encoded by SME2.5_00065.1_G00022.1, SME2.5_00065.1_G00023.1, SME2.5_00065.1_G00024.1
10. 2-oxoglutaramate + L-methionine <=> L-glutamine + 4-(methylsulfanyl)-2-oxobutanoate (EC 2.6.1; RXN-15650)
   enzyme: 2-oxo-4-methylthiobutanoate-glutamine aminotransferase, encoded by SME2.5_00810.1_G00021.1, SME2.5_10771.1_G00003.1
11. 2-oxoglutaramate + H2O => 2-oxoglutarate + ammonium (EC 3.5.1.3, 3.5.1.111; RXN-13072)
   enzyme: 2-oxoglutaramate amidase, encoded by SME2.5_01997.1_G00008.1, SME2.5_01997.1_G00009.1, SME2.5_24897.1_G00001.1

Genes (36): SME2.5_21622.1_G00001.1, SME2.5_25153.1_G00002.1, SME2.5_00187.1_G00013.1, SME2.5_07249.1_G00002.1, SME2.5_07301.1_G00003.1, SME2.5_00004.1_G00028.1, SME2.5_12708.1_G00003.1, SME2.5_01905.1_G00012.1, SME2.5_01975.1_G00005.1, SME2.5_01990.1_G00004.1, SME2.5_02491.1_G00004.1, SME2.5_03623.1_G00002.1, SME2.5_04459.1_G00005.1, SME2.5_05409.1_G00002.1, SME2.5_00646.1_G00013.1, SME2.5_06086.1_G00005.1, SME2.5_01332.1_G00008.1, SME2.5_01363.1_G00013.1, SME2.5_01688.1_G00008.1, SME2.5_14449.1_G00003.1, SME2.5_05261.1_G00005.1, SME2.5_00736.1_G00004.1, SME2.5_23205.1_G00001.1, SME2.5_25905.1_G00001.1, SME2.5_05410.1_G00010.1, SME2.5_01078.1_G00005.1, SME2.5_00017.1_G00030.1, SME2.5_00017.1_G00032.1, SME2.5_00065.1_G00022.1, SME2.5_00065.1_G00023.1, SME2.5_00065.1_G00024.1, SME2.5_00810.1_G00021.1, SME2.5_10771.1_G00003.1, SME2.5_01997.1_G00008.1, SME2.5_01997.1_G00009.1, SME2.5_24897.1_G00001.1

Identifier: PWY-7270
Synonyms: 5'-methylthioadenosine cycle; superpathway of L-methionine recycling (plants); MTA cycle; Yang cycle
Pathway class: L-methionine Salvage
Sub-pathways: S-methyl-5-thio-α-D-ribose 1-phosphate degradation I; S-methyl-5'-thioadenosine degradation I; S-adenosyl-L-methionine biosynthesis
Linked pathways: S-adenosyl-L-methionine -> spermidine biosynthesis I -> spermine biosynthesis; 1-aminocyclopropane-1-carboxylate -> ethylene biosynthesis I (plants)
Evidence in the reference record: experimental
References: PMID 19946895, 20345605

Summary (from the reference record of this pathway):
The biosynthesis of several important metabolites involves the consumption of L-methionine through the utilization of S-adenosyl-L-methionine (SAM), in a reaction that releases S-methyl-5'-thioadenosine (MTA). These metabilites include polyamines (see spermine biosynthesis, spermidine biosynthesis I and aminopropylcadaverine biosynthesis), ethene (see ethylene biosynthesis I (plants)), and bacterial auto-inducers (see autoinducer AI-1 biosynthesis). S-methyl-5'-thioadenosine is a strong inhibitor of polyamine biosynthesis and transmethylation reactions, and its concentration is tightly regulated through the methionine salvage cycle, where MTA is recycled through a series of reactions back to L-methionine. The methionine salvage pathway, also called the Yang cycle, is present with some variations in all types of organisms [PMID 19946895] (Escherichia coli is a notorious exception). It has been partially characterized from a number of organisms, including bacteria [PMID 8227039, 7852397, 8694776, 9880484, 11371200], plants, yeast [PMID 3906034], protozoal parasites [PMID 8585735, 11443076] and rat [PMID 7007366, 7068632, 7852397]. The pathway was best studied in the Gram-negative bacterium Klebsiella pneumoniae. While most of the pathway is conserved among all organisms, several variants exist that differ in the initial steps of the pathway, between S-methyl-5'-thioadenosine (MTA) and 5-methylthioribulose 1-phosphate (MTRP). These variants, describing bacteria and plants, higher eukaryotes, and protozoa, are described by several pathways under S-methyl-5'-thioadenosine Degradation. This metabolic differences in the early steps of the methionine salvage pathway are being exploited for developing new drugs targeted against pathogenic microorganisms [PMID 2854458, 2153115, 1929327]. Several variants of the methionine salvage cycle are available in MetaCyc. The pathway shown here operates in plants and includes a reaction leading to ethene biosynthesis. About This Pathway The pathway shown here depicts the formation of MTA by the production of ethene, although MTA is also formed during the biosynthesis of other compounds, such polyamines (as described in L-methionine salvage cycle I (bacteria and plants)) and phytosiderophores (as described in 2'-deoxymugineic acid phytosiderophore biosynthesis). The pathway was discovered in plants by Baur and Yang while studying ethylene biosynthesis in apple fruit tissue. They noticed that although initial methionine quantities were only sufficient for the production of ethylene for a few hours, ethylene was being produced for months. Since no volatile sulfur was detected, they had concluded that the methionine pool had to be replenished during ethylene production. Indeed, the pathway plays an important role in plants by preventing the depletion of methionine pools during times of ethylene production. When 1-aminocyclopropane-1-carboxylate is siphoned off to produce ethylene, the methylthio group of S-methyl-5'-thioadenosine (MTA) is recycled to methionine via this pathway. Unlike in higher eukaryotes, where the recycling of MTA to methionine starts with phosphorolytic cleavage by EC 2.4.2.28, S-methyl-5′-thioadenosine phosphorylase to yield S-methyl-5-thio-α-D-ribose 1-phosphate, in most bacteria and plants this conversion is achieved by the action of two enzymes - EC 3.2.2.16, methylthioadenosine nucleosidase and EC 2.7.1.100, S-methyl-5-thioribose kinase, via the intermediate S-methyl-5-thio-D-ribose [PMID 8694776, 10574451] (see S-methyl-5'-thioadenosine degradation I). Once S-methyl-5-thio-α-D-ribose 1-phosphate is formed, it is recycled back to L-methionine in 6 steps, comprising an isomerase, a dehydratase, an enolase, a phosphatase, an oxygenase, and a transaminase. The last enzyme, a glutamine-dependent transaminase, produces the byproduct 2-oxoglutaramate, which is believed to be toxic. Thus an additional enzyme, an ω-amidase that converts the latter to 2-oxoglutarate, is also considered a part of the pathway [PMID 24837359]. A note about EC 1.13.11.54, acireductone dioxygenase [iron(II)-requiring] The reaction catalyzed by EC 1.13.11.54, acireductone dioxygenase [iron(II)-requiring], can occur non-enzymatically in the presence of air. It is yet unknown whether the non-enzymatic reaction occurs in vivo [PMID 7852397]. If the enzyme that usually catalyzes this reaction binds a Ni2+ instead of Fe2+, it catalyzes a different reaction (EC 1.13.11.53, acireductone dioxygenase (Ni2+-requiring)), forming a shunt of the methionine salvage pathway (see 3-methylthiopropanoate biosynthesis) [PMID 7852397, 9880484, 11371200]. While the purpose of this shunt is yet unknown, it has been suggested that it may provide a mechanism for regulating L-methionine levels in vivo [PMID 11371200].
